Organism: Paraglaciecola polaris LMG 21857. Proteins placed by automatic annotation (unreviewed entries).

Sub-pathway: L-serine from 3-phospho-D-glycerate
Step 1 of 3: phosphoglycerate dehydrogenase (EC 1.1.1.95); 2-oxoglutarate reductase (EC 1.1.1.399). Genes: serA (GPLA_3311, K7AFY8)
  (2R)-3-phosphoglycerate + NAD(+) = 3-phosphooxypyruvate + NADH + H(+) [RHEA:12641]
  (R)-2-hydroxyglutarate + NAD(+) = 2-oxoglutarate + NADH + H(+) [RHEA:49612]
Step 2 of 3: phosphoserine transaminase (EC 2.6.1.52). Genes: serC (GPLA_3437, K6ZE49)
  O-phospho-L-serine + 2-oxoglutarate = 3-phosphooxypyruvate + L-glutamate [RHEA:14329]
  4-(phosphooxy)-L-threonine + 2-oxoglutarate = (R)-3-hydroxy-2-oxo-4-phosphooxybutanoate + L-glutamate [RHEA:16573]
Step 3 of 3: phosphoserine phosphatase (EC 3.1.3.3). Genes: serB (GPLA_4647, K6ZHM9)
  O-phospho-L-serine + H2O = L-serine + phosphate [RHEA:21208]
  O-phospho-D-serine + H2O = D-serine + phosphate [RHEA:24873]

Pathway: L-serine biosynthesis (amino-acid biosynthesis) in Paraglaciecola polaris LMG 21857.
